D-alanine biosynthesis in Anaerobutyricum hallii

Class: Amino-acid biosynthesis. Proteins placed by automatic annotation (unreviewed entries).

Sub-pathway: D-alanine from L-alanine
Step 1 of 1: alanine racemase (EC 5.1.1.1). Genes: alr (DW833_07640, A0A173RUD8), EHLA_0028 (A0A285PNE3)
  L-alanine = D-alanine [RHEA:20249]
